# ICAM5
Organism: Bos taurus

Receptors in cell-cell communication lists:
- ITGAL (Integrin alpha-L): listed by ConnectomeDB2025; inferred from the human pair; PMID 10741396, 8995416
- ITGB1 (Integrin beta-1): listed by ConnectomeDB2025; inferred from the human pair; PMID 23015592
- ITGB2 (Integrin beta-2): listed by ConnectomeDB2025; inferred from the human pair; PMID 10741396, 8995416